Amino Acid Metabolism in Marininema mesophilum DSM 45610
Subsystem of EMBL GEMs Marininema mesophilum DSM 45610, a genome-scale metabolic model of Marininema mesophilum DSM 45610. It holds 5 reactions and 5 genes.
The model file names no subsystems; reactions are grouped by the subsystem or pathway that their identifiers have in BiGG, VMH, KEGG or MetaCyc, so a group may be only a fragment of its pathway.

- L-Alanine + H2O + Nicotinamide adenine dinucleotide -> H+ + Nicotinamide adenine dinucleotide - reduced + Ammonium + Pyruvate in the cytosol. L-alanine dehydrogenase (EC 1.4.1.1), encoded by WP_091737352.1.
- ATP + Coenzyme A + 4-Hydroxyphenylacetate -> AMP + Diphosphate + 4 Hydroxyphenylacetyl CoA C29H42N7O18P3S in the cytosol. Phenylacetate-CoA ligase (hydroxyphenylacetate) (EC 6.2.1.-), encoded by WP_091741326.1.
- ATP + Coenzyme A + Indole 3 acetate -> AMP + Diphosphate + S-2-(indol-3-yl)acetyl-CoA in the cytosol. Phenylacetate-CoA ligase (indoleacetate), encoded by WP_091741326.1.
- Glyceraldehyde 3-phosphate + L-Glutamine + Alpha-D-Ribose 5-phosphate -> L-Glutamate + H+ + 3 H2O + Phosphate + Pyridoxal 5'-phosphate in the cytosol. Pyridoxal-5-phosphate synthase, no gene assigned.
- N2-Acetyl-L-ornithine + L-Glutamate <-> N-Acetyl-L-glutamate + Ornithine in the cytosol. Ornithine transacetylase (EC 2.3.1.35), encoded by WP_091737039.1 or WP_091738280.1 or WP_091741788.1.